Tricarboxylic acid cycle in Caballeronia arvi

Class: Carbohydrate metabolism. Proteins placed by automatic annotation (unreviewed entries).

Sub-pathway: isocitrate from oxaloacetate
Step 2 of 2: aconitate hydratase (EC 4.2.1.3). Genes: AWB74_05879 (A0A158KJ89)
  citrate = D-threo-isocitrate [RHEA:10336]
Step 2 of 2: aconitate hydratase (EC 4.2.1.3); 2-methylisocitrate dehydratase (EC 4.2.1.99). Genes: AWB74_05692 (A0A158KIA0), AWB74_06604 (A0A158KQM7)
  citrate = D-threo-isocitrate [RHEA:10336]
  (2S,3R)-3-hydroxybutane-1,2,3-tricarboxylate = 2-methyl-cis-aconitate + H2O [RHEA:17941]

Sub-pathway: succinate from succinyl-CoA (ligase route)
Step 1 of 1: succinate--CoA ligase (ADP-forming) (EC 6.2.1.5); succinate--CoA ligase (GDP-forming) (EC 6.2.1.4). Genes: sucD (AWB74_00504, A0A158F931), sucC (AWB74_00503, A0A158F935), sucD (AWB74_04273, A0A158JSQ2), sucC (AWB74_04272, A0A158JST8)
  succinate + ATP + CoA = succinyl-CoA + ADP + phosphate [RHEA:17661]
  GTP + succinate + CoA = succinyl-CoA + GDP + phosphate [RHEA:22120]

Sub-pathway: fumarate from succinate (eukaryal route)
Step 1 of 1: succinate dehydrogenase (EC 1.3.5.1). Genes: AWB74_08719 (A0A158L713)
  a quinone + succinate = fumarate + a quinol [RHEA:40523]

Sub-pathway: (S)-malate from fumarate
Step 1 of 1: fumarate hydratase (EC 4.2.1.2). Genes: fumC (AWB74_04132, A0A158JNL3), fumC (AWB74_04646, A0A158K1H2)
  (S)-malate = fumarate + H2O [RHEA:12460]

Not placed at a step:
Other members. Genes: AWB74_00599 (A0A158FD49), AWB74_03568 (A0A158J9R8), AWB74_07528 (A0A158KYF9), AWB74_08509 (A0A158L4X7), AWB74_08718 (A0A158L6U4)
